Organism: Capsicum annuum
Source: MapMan bin assignment (PLAZA 5.0)

Core components (14):
CAN.G1180.14, CAN.G1478.17, CAN.G1478.7, CAN.G1595.4, CAN.G1648.10, CAN.G1738.7, CAN.G1738.8, CAN.G219.18, CAN.G327.18, CAN.G511.8, CAN.G612.1, CAN.G844.3, CAN.G939.14, CAN.G939.16

Essential co-factor components (13):
CAN.G1045.19, CAN.G131.14, CAN.G131.3, CAN.G174.1, CAN.G20.10, CAN.G288.5, CAN.G321.29, CAN.G352.47, CAN.G707.20, CAN.G77.18, CAN.G774.53, CAN.G809.40, CAN.G853.39

Regulatory co-factor components (10):
CAN.G1160.2, CAN.G1233.2, CAN.G141.11, CAN.G1676.8, CAN.G303.16, CAN.G407.24, CAN.G481.32, CAN.G500.15, CAN.G664.11, CAN.G773.6

MapMan bin: RNA biosynthesis > organelle machinery > RNA polymerase activities > plastid-encoded RNA polymerase (PEP) complex
Identifier: 15.6.1.2
Parent bin: RNA biosynthesis > organelle machinery > RNA polymerase activities
Child terms with annotated genes: RNA biosynthesis > organelle machinery > RNA polymerase activities > plastid-encoded RNA polymerase (PEP) complex > core components (14); RNA biosynthesis > organelle machinery > RNA polymerase activities > plastid-encoded RNA polymerase (PEP) complex > essential co-factor components (13); RNA biosynthesis > organelle machinery > RNA polymerase activities > plastid-encoded RNA polymerase (PEP) complex > regulatory co-factor components (10)
